UDP-alpha-D-xylose biosynthesis in Candidatus Cloacimonas acidaminivorans str. Evry

Class: Nucleotide-sugar biosynthesis. Proteins placed by automatic annotation (unreviewed entries).

Other members. Genes: CLOAM0101 (B0VIV2)
